Organism: Planococcus donghaensis. Proteins placed by automatic annotation (unreviewed entries).

Sub-pathway: L-ornithine and urea from L-arginine
Step 1 of 1: arginase (EC 3.5.3.1). Genes: BCM40_15225 (A0A1C7EKN3)
  L-arginine + H2O = urea + L-ornithine [RHEA:20569]

Pathway: urea cycle (nitrogen metabolism) in Planococcus donghaensis.
